# Glutathione metabolism - Dechloromonas aromatica
KEGG pathway dar00480
Organism: Dechloromonas aromatica (Prokaryotes > Bacteria > Betaproteobacteria > Dechloromonas)
Projected from a reference pathway through KEGG orthologs, so not all of it need apply to this organism.
Class: Metabolism > Metabolism of other amino acids

## Glutathione biosynthesis, glutamate => glutathione (module M00118, complete in this genome)
(1) L-Glutamate => gamma-L-Glutamyl-L-cysteine. ATP + L-Glutamate + L-Cysteine <=> ADP + Orthophosphate + gamma-L-Glutamyl-L-cysteine (R00894, EC 6.3.2.2). Catalysed by glutamate---cysteine ligase: Daro_0011; glutamate---cysteine ligase / carboxylate-amine ligase: Daro_2114.
(2) gamma-L-Glutamyl-L-cysteine => Glutathione. ATP + gamma-L-Glutamyl-L-cysteine + Glycine <=> ADP + Orthophosphate + Glutathione (R00497, EC 6.3.2.3). Catalysed by glutathione synthase: Daro_0010.

## Further reactions
  Glutathione => Glutathione disulfide. Hydrogen peroxide + 2 Glutathione <=> Glutathione disulfide + 2 H2O (R00274, EC 1.11.1.9). Catalysed by glutathione peroxidase: Daro_0488, Daro_1090.
  Cys-Gly => Glycine + L-Cysteine. Cys-Gly + H2O <=> L-Cysteine + Glycine (R00899, EC 3.4.11.1, 3.4.11.2, 3.4.13.-). Catalysed by leucyl aminopeptidase: Daro_2961, Daro_3082; aminopeptidase N: Daro_3676; dipeptidase D: Daro_1720.
  RX + Glutathione => R-S-Glutathione. RX + Glutathione <=> Halide + R-S-Glutathione (R03522, EC 2.5.1.18). Catalysed by glutathione S-transferase: Daro_1382.
  R-S-Cysteinylglycine => S-Substituted L-cysteine + Glycine. R-S-Cysteinylglycine + H2O <=> S-Substituted L-cysteine + Glycine (R04951, EC 3.4.11.1, 3.4.11.2, 3.4.13.-). Catalysed by leucyl aminopeptidase: Daro_2961, Daro_3082; aminopeptidase N: Daro_3676; dipeptidase D: Daro_1720.
  NADP+ => NADPH. Isocitrate + NADP+ <=> 2-Oxoglutarate + CO2 + NADPH + H+ (R00267, EC 1.1.1.42). Catalysed by isocitrate dehydrogenase: Daro_3119, Daro_3120.
  NADP+ => NADPH. 6-Phospho-D-gluconate + NADP+ <=> D-Ribulose 5-phosphate + CO2 + NADPH + H+ (R01528, EC 1.1.1.44). Catalysed by 6-phosphogluconate dehydrogenase: Daro_2069.
  NADP+ => NADPH. beta-D-Glucose 6-phosphate + NADP+ <=> D-Glucono-1,5-lactone 6-phosphate + NADPH + H+ (R02736, EC 1.1.1.363, 1.1.1.49). Catalysed by glucose-6-phosphate 1-dehydrogenase: Daro_2070.
  Putrescine => Spermidine. S-Adenosylmethioninamine + Putrescine <=> 5'-Methylthioadenosine + Spermidine (R01920, EC 2.5.1.16). Catalysed by spermidine synthase: Daro_0026, Daro_0836, Daro_1722, Daro_3735.
  Cadaverine => Aminopropylcadaverine. S-Adenosylmethioninamine + Cadaverine <=> 5'-Methylthioadenosine + Aminopropylcadaverine (R08359, EC 2.5.1.16). Catalysed by spermidine synthase: Daro_0026, Daro_0836, Daro_1722, Daro_3735.

## Modules complete in this genome
  Glutathione biosynthesis, glutamate => glutathione (M00118)
